Gut microbiome atlas model msp_0902: Streptomycin biosynthesis
Organism: unclassified Oscillospiraceae (metagenomic species pangenome msp_0902)
3 reactions.
The model file names no subsystems; reactions are grouped by the subsystem or pathway that their identifiers have in BiGG, VMH, KEGG or MetaCyc, so a group may be only a fragment of its pathway.

1. ATP:D-glucose 6-phosphotransferase, EC 2.7.1.1, 2.7.1.2
   ATP + D-Glucose → ADP + D-glucose-6-phosphate  (cytosol)

2. 1D-myo-Inositol 3-phosphate phosphahydrolase, EC 3.1.3.25
   H2O + Inositol 3-phosphate → Phosphate + H+ + L-Inositol  (cytosol)

3. L-Arginine:1-amino-1-deoxy-scyllo-inositol-4-phosphate, EC 2.1.4.2
   L-Arginine + 1-Amino-1-deoxy-scyllo-inositol 4-phosphate ⇌ Ornithine + N-Amidino-scyllo-inosamine 4-phosphate  (cytosol)